Steroid biosynthesis - Histoplasma mississippiense
KEGG pathway aje00100
Organism: Histoplasma mississippiense (Eukaryotes > Fungi > Ascomycetes > Eurotiomycetes)
Derived from the reference map by orthology, which does not show that the pathway is active here.
Class: Metabolism > Lipid metabolism

Ergocalciferol biosynthesis, FPP => ergosterol/ergocalciferol (module M00102, partly present)
1) trans,trans-Farnesyl diphosphate => Presqualene diphosphate. 2 trans,trans-Farnesyl diphosphate <=> Diphosphate + Presqualene diphosphate (R00702, EC 2.5.1.21). Catalysed by farnesyl-diphosphate farnesyltransferase: HCAG_07922.
2) Presqualene diphosphate => Squalene. Presqualene diphosphate + NADPH + H+ <=> Diphosphate + Squalene + NADP+ (R02872, EC 2.5.1.21). Catalysed by farnesyl-diphosphate farnesyltransferase: HCAG_07922.
3) Squalene => (S)-2,3-Epoxysqualene. Squalene + Oxygen + [Reduced NADPH---hemoprotein reductase] <=> (S)-2,3-Epoxysqualene + [Oxidized NADPH---hemoprotein reductase] + H2O (R02874, EC 1.14.14.17). Catalysed by squalene monooxygenase: HCAG_02957.
4) (S)-2,3-Epoxysqualene <=> Lanosterol (R03199, EC 5.4.99.7). Catalysed by lanosterol synthase: HCAG_00613.
5) Lanosterol => 4,4-Dimethyl-5alpha-cholesta-8,14,24-trien-3beta-ol. Lanosterol + 3 [Reduced NADPH---hemoprotein reductase] + 3 Oxygen <=> 4,4-Dimethyl-5alpha-cholesta-8,14,24-trien-3beta-ol + Formate + 3 [Oxidized NADPH---hemoprotein reductase] + 4 H2O (R05640, EC 1.14.14.154). Catalysed by sterol 14alpha-demethylase: HCAG_04048, HCAG_04481.
6) 4,4-Dimethyl-5alpha-cholesta-8,14,24-trien-3beta-ol => 14-Demethyllanosterol. Reaction R05639. No gene is listed for this step.
7) 14-Demethyllanosterol => 4alpha-Methylzymosterol-4-carboxylate. 14-Demethyllanosterol + 6 Ferrocytochrome b5 + 3 Oxygen + 6 H+ <=> 4alpha-Methylzymosterol-4-carboxylate + 6 Ferricytochrome b5 + 4 H2O (R07509, EC 1.14.18.9). Catalysed by methylsterol monooxygenase: HCAG_07650.
8) 4alpha-Methylzymosterol-4-carboxylate => 3-Keto-4-methylzymosterol. 4alpha-Methylzymosterol-4-carboxylate + NADP+ <=> 3-Keto-4-methylzymosterol + NADPH + H+ + CO2 (R07494, EC 1.1.1.170). Catalysed by sterol-4alpha-carboxylate 3-dehydrogenase (decarboxylating): HCAG_00257, HCAG_05272.
9) 3-Keto-4-methylzymosterol => 4alpha-Methylzymosterol. 3-Keto-4-methylzymosterol + NADPH + H+ <=> 4alpha-Methylzymosterol + NADP+ (R07495, EC 1.1.1.270). Catalysed by 3-keto steroid reductase: HCAG_01553.
10) 4alpha-Methylzymosterol => 4alpha-Carboxy-5alpha-cholesta-8,24-dien-3beta-ol. 4alpha-Methylzymosterol + 6 Ferrocytochrome b5 + 3 Oxygen + 6 H+ <=> 4alpha-Carboxy-5alpha-cholesta-8,24-dien-3beta-ol + 6 Ferricytochrome b5 + 4 H2O (R12403, EC 1.14.18.9). Catalysed by methylsterol monooxygenase: HCAG_07650.
11) 4alpha-Carboxy-5alpha-cholesta-8,24-dien-3beta-ol => Zymosterone. 4alpha-Carboxy-5alpha-cholesta-8,24-dien-3beta-ol + NADP+ <=> Zymosterone + NADPH + H+ + CO2 (R12404, EC 1.1.1.170). Catalysed by sterol-4alpha-carboxylate 3-dehydrogenase (decarboxylating): HCAG_00257, HCAG_05272.
12) Zymosterone => Zymosterol. Zymosterone + NADPH + H+ <=> Zymosterol + NADP+ (R12405, EC 1.1.1.270). Catalysed by 3-keto steroid reductase: HCAG_01553.
13) Zymosterol => Fecosterol. S-Adenosyl-L-methionine + Zymosterol <=> S-Adenosyl-L-homocysteine + Fecosterol (R04427, EC 2.1.1.41). Catalysed by sterol 24-C-methyltransferase: HCAG_07564.
14) Fecosterol <=> Episterol (R07497). Catalysed by C-8 sterol isomerase: HCAG_01150.
15) Episterol => 5-Dehydroepisterol. Episterol + 2 Ferrocytochrome b5 + Oxygen + 2 H+ <=> 5-Dehydroepisterol + 2 Ferricytochrome b5 + 2 H2O (R07491, EC 1.14.19.20). Catalysed by Delta7-sterol 5-desaturase: HCAG_06888.
16) 5-Dehydroepisterol => Ergosta-5,7,22,24(28)-tetraen-3beta-ol. 5-Dehydroepisterol + NADPH + H+ + Oxygen <=> Ergosta-5,7,22,24(28)-tetraen-3beta-ol + NADP+ + 2 H2O (R07506, EC 1.14.19.41). Catalysed by sterol 22-desaturase: HCAG_06013.
17) Ergosta-5,7,22,24(28)-tetraen-3beta-ol => Ergosterol. Ergosterol + NADP+ <=> Ergosta-5,7,22,24(28)-tetraen-3beta-ol + NADPH + H+ (R05641, EC 1.3.1.71). Catalysed by Delta24(24(1))-sterol reductase: HCAG_01378, HCAG_01705.
18) Ergosterol => Vitamin D2. Ergosterol + hn <=> Vitamin D2 (R03677). Non-enzymatic.

Cholesterol biosynthesis, FPP => cholesterol (module M00101, partly present)
1) trans,trans-Farnesyl diphosphate => Presqualene diphosphate. Reaction R00702 (HCAG_07922), as in step 1 of module M00102.
2) Presqualene diphosphate => Squalene. Reaction R02872 (HCAG_07922), as in step 2 of module M00102.
3) Squalene => (S)-2,3-Epoxysqualene. Reaction R02874 (HCAG_02957), as in step 3 of module M00102.
4) (S)-2,3-Epoxysqualene => Lanosterol. Reaction R03199 (HCAG_00613), as in step 4 of module M00102.
5) Lanosterol => 4,4-Dimethyl-5alpha-cholesta-8,14,24-trien-3beta-ol. Reaction R05640 (HCAG_04048, HCAG_04481), as in step 5 of module M00102.
6) 4,4-Dimethyl-5alpha-cholesta-8,14,24-trien-3beta-ol => 14-Demethyllanosterol. Reaction R05639. No gene is listed for this step.
7) 14-Demethyllanosterol => 4alpha-Methylzymosterol-4-carboxylate. Reaction R07509 (HCAG_07650), as in step 7 of module M00102.
8) 4alpha-Methylzymosterol-4-carboxylate => 3-Keto-4-methylzymosterol. Reaction R07494 (HCAG_00257, HCAG_05272), as in step 8 of module M00102.
9) 3-Keto-4-methylzymosterol => 4alpha-Methylzymosterol. Reaction R07495 (HCAG_01553), as in step 9 of module M00102.
10) 4alpha-Methylzymosterol => 4alpha-Carboxy-5alpha-cholesta-8,24-dien-3beta-ol. Reaction R12403 (HCAG_07650), as in step 10 of module M00102.
11) 4alpha-Carboxy-5alpha-cholesta-8,24-dien-3beta-ol => Zymosterone. Reaction R12404 (HCAG_00257, HCAG_05272), as in step 11 of module M00102.
12) Zymosterone => Zymosterol. Reaction R12405 (HCAG_01553), as in step 12 of module M00102.
13) Zymosterol <=> 5alpha-Cholest-8-en-3beta-ol. Zymosterol + NADPH + H+ <=> 5alpha-Cholest-8-en-3beta-ol + NADP+ (R07498, EC 1.3.1.72). Catalysed by Delta24-sterol reductase: HCAG_06436.
14) 5alpha-Cholest-8-en-3beta-ol => Lathosterol. Lathosterol <=> 5alpha-Cholest-8-en-3beta-ol (R03353, EC 5.3.3.5). Catalysed by cholestenol Delta-isomerase: HCAG_06820.
15) Lathosterol => 7-Dehydrocholesterol. Lathosterol + 2 Ferrocytochrome b5 + Oxygen + 2 H+ <=> 7-Dehydrocholesterol + 2 Ferricytochrome b5 + 2 H2O (R07215, EC 1.14.19.20). Catalysed by Delta7-sterol 5-desaturase: HCAG_06888.
16) 7-Dehydrocholesterol => Cholesterol. Cholesterol + NAD+ <=> 7-Dehydrocholesterol + NADH + H+ (R01451, EC 1.3.1.21). Catalysed by 7-dehydrocholesterol reductase: HCAG_02739. Alternatively: Cholesterol + NADP+ <=> 7-Dehydrocholesterol + NADPH + H+ (R01456, EC 1.3.1.21). Catalysed by 7-dehydrocholesterol reductase: HCAG_02739.

Further reactions
* Cycloartenol => 24-Methylidenecycloartanol. Cycloartenol + S-Adenosyl-L-methionine <=> 24-Methylidenecycloartanol + S-Adenosyl-L-homocysteine (R07481, EC 2.1.1.41). Catalysed by sterol 24-C-methyltransferase: HCAG_07564.
* Obtusifoliol => 4alpha-Methyl-5alpha-ergosta-8,14,24(28)-trien-3beta-ol. Obtusifoliol + 3 [Reduced NADPH---hemoprotein reductase] + 3 Oxygen <=> 4alpha-Methyl-5alpha-ergosta-8,14,24(28)-trien-3beta-ol + Formate + 3 [Oxidized NADPH---hemoprotein reductase] + 4 H2O (R05731, EC 1.14.14.154). Catalysed by sterol 14alpha-demethylase: HCAG_04048, HCAG_04481.
* 4alpha-Methylfecosterol <=> 24-Methylenelophenol (R07484, EC 5.3.3.5). Catalysed by cholestenol Delta-isomerase: HCAG_06820.
* Delta7-Avenasterol => 5-Dehydroavenasterol. Delta7-Avenasterol + 2 Ferrocytochrome b5 + Oxygen + 2 H+ <=> 5-Dehydroavenasterol + 2 Ferricytochrome b5 + 2 H2O (R07486, EC 1.14.19.20). Catalysed by Delta7-sterol 5-desaturase: HCAG_06888.
* 5-Dehydroavenasterol <=> Isofucosterol (R07487, EC 1.3.1.21). Catalysed by 7-dehydrocholesterol reductase: HCAG_02739.
* Isofucosterol => beta-Sitosterol. Isofucosterol + NADPH + H+ <=> beta-Sitosterol + NADP+ (R07488, EC 1.3.1.-). Catalysed by Delta24-sterol reductase: HCAG_06436.
* 5-Dehydroepisterol <=> 24-Methylenecholesterol (R07492, EC 1.3.1.21). Catalysed by 7-dehydrocholesterol reductase: HCAG_02739.
* 24-Methylenecholesterol => Campesterol. 24-Methylenecholesterol + NADPH + H+ <=> Campesterol + NADP+ (R07493, EC 1.3.1.-). Catalysed by Delta24-sterol reductase: HCAG_06436.
* Episterol => 5,7,24(28)-Ergostatrienol. Episterol + 2 Ferrocytochrome b5 + Oxygen + 2 H+ <=> 5,7,24(28)-Ergostatrienol + 2 Ferricytochrome b5 + 2 H2O (R07505). Catalysed by Delta7-sterol 5-desaturase: HCAG_06888.
* 24-Methylenecholesterol => 24-epi-Campesterol. 24-Methylenecholesterol + NADPH + H+ <=> 24-epi-Campesterol + NADP+ (R11096, EC 1.3.1.-). Catalysed by Delta24-sterol reductase: HCAG_06436.
* Lanosterol <=> 24,25-Dihydrolanosterol. Lanosterol + NADPH + H+ <=> 24,25-Dihydrolanosterol + NADP+ (R03689, EC 1.3.1.72). Catalysed by Delta24-sterol reductase: HCAG_06436.
* Lanosterol => 4,4-Dimethyl-5alpha-cholesta-8,14,24-trien-3beta-ol. Lanosterol + 6 Reduced ferredoxin + 6 H+ + 3 Oxygen <=> 4,4-Dimethyl-5alpha-cholesta-8,14,24-trien-3beta-ol + Formate + 6 Oxidized ferredoxin + 4 H2O (R12323, EC 1.14.15.36). Catalysed by sterol 14alpha-demethylase: HCAG_04048, HCAG_04481.
* 14-Demethyllanosterol <=> 4,4-Dimethyl-5alpha-cholesta-8-en-3beta-ol. 14-Demethyllanosterol + NADPH + H+ <=> 4,4-Dimethyl-5alpha-cholesta-8-en-3beta-ol + NADP+ (R07499, EC 1.3.1.72). Catalysed by Delta24-sterol reductase: HCAG_06436.
* Zymosterol <=> 5alpha-Cholesta-7,24-dien-3beta-ol (R04804, EC 5.3.3.5). Catalysed by cholestenol Delta-isomerase: HCAG_06820.
* 7-Dehydrodesmosterol <=> 7-Dehydrocholesterol. 7-Dehydrodesmosterol + NADPH + H+ <=> 7-Dehydrocholesterol + NADP+ (R07507, EC 1.3.1.72). Catalysed by Delta24-sterol reductase: HCAG_06436.
* Lathosterol <=> 5alpha-Cholesta-7,24-dien-3beta-ol. Lathosterol + NADP+ <=> 5alpha-Cholesta-7,24-dien-3beta-ol + NADPH + H+ (R05703, EC 1.3.1.72). Catalysed by Delta24-sterol reductase: HCAG_06436.
* Cholesterol <=> Desmosterol. Cholesterol + NADP+ <=> Desmosterol + H+ + NADPH (R01457, EC 1.3.1.72). Catalysed by Delta24-sterol reductase: HCAG_06436.
* Cholesterol <=> Cholesterol ester. Acyl-CoA + Cholesterol <=> CoA + Cholesterol ester (R01461, EC 2.3.1.26). Catalysed by sterol O-acyltransferase: HCAG_00155.
* Cholesterol ester => Cholesterol. Cholesterol ester + H2O <=> Cholesterol + Fatty acid (R01462, EC 3.1.1.13). Catalysed by lysosomal acid lipase/cholesteryl ester hydrolase: HCAG_00673; TAG lipase / steryl ester hydrolase / phospholipase A2 / LPA acyltransferase: HCAG_06225.
